cinnamoyl-CoA biosynthesis

Organism: Catharanthus roseus
Source: CroseusCyc enzyme list, placed on PMN pathways by enzyme name (computationally predicted pathway/genome database)

Identifier: PWY-6457
Synonyms: (E)-cinnamoyl-CoA biosynthesis; trans-cinnamoyl-coenzyme A biosynthesis; cinnamoyl-CoA biosynthesis
Pathway class: Aromatic Compound Biosynthesis; Cinnamate Biosynthesis
Linked pathways: salicylate -> volatile benzenoid biosynthesis I (ester formation); benzoyl-CoA -> volatile benzenoid biosynthesis I (ester formation)
Evidence in the reference record: experimental
References: PMID 12502351, 12082112, 12511484, 19896942

Summary (from the reference record of this pathway):
General Background (E)-cinnamoyl-CoA and the closely related compound, 4-coumaroyl-CoA are important precursors to a number of compound classes, including phenylpropanoids, flavonoids, and volatile benzenoids in plants and polyketides in plants and bacteria [PMID 12502351, 19258320]. Members of these classes can play many roles, for instance as defense, signaling, pigment, and aroma compounds. About This Pathway Both (E)-cinnamoyl-CoA and 4-coumaroyl-CoA are derived from trans-cinnamate produced from L-phenylalanine by the activity of a phenylalanine ammonia lysase (PAL). Their only structural difference is the presence of a hydroxyl group in the 4-position on the benzene ring. If the hydroxyl group is added directly to trans-cinnamate, then 4-coumaroyl-CoA can be made without a (E)-cinnamoyl-CoA intermediate (see phenylpropanoid biosynthesis, initial reactions and phenylpropanoid biosynthesis). However, as shown in this pathway, trans-cinnamate can be also be a direct substrate for a CoA ligase. In some cases, the (E)-cinnamoyl-CoA generated by this enzyme may be used directly in secondary metabolic pathways (e.g. benzoate biosynthesis I (CoA-dependent, β-oxidative), pinobanksin biosynthesis), however, it may also be used to produce 4-coumaroyl-CoA through a late hydroxylation (e.g. curcuminoid biosynthesis). Although PAL has been well-characterized in plants since its initial discovery in 1961 [PMID 14458851], it wasn't until much later than an enzyme believed to be responsible for catalyzing the second step in this pathway was first identified in bacteria [PMID 12502351]. In plants, the first step in this pathway is often rate limiting, for example, in the production of flavonoids. Therefore, expression levels and activity levels of PAL are often highly regulated and changes are induced by different stresses (rev. in [PMID 17612622], ex. in [PMID 16456646]).

Steps:
1. L-phenylalanine => trans-cinnamate + ammonium (EC 4.3.1.25, 4.3.1.24; PHENYLALANINE-AMMONIA-LYASE-RXN)
   enzyme: phenylalanine ammonia-lyase, encoded by CRO_130683, CRO_126857, CRO_111356
2. trans-cinnamate + coenzyme A + ATP => (E)-cinnamoyl-CoA + AMP + diphosphate (EC 6.2.1; RXN-2001)
   enzyme: cinnamate:CoA ligase, encoded by CRO_131289

Genes (4): CRO_130683, CRO_126857, CRO_111356, CRO_131289
